EMBL GEMs Natronohydrobacter thiooxidans AH01: Membrane Lipid Metabolism
Organism: Natronohydrobacter thiooxidans AH01
59 reactions and 34 genes.
The model file names no subsystems; reactions are grouped by the subsystem or pathway that their identifiers have in BiGG, VMH, KEGG or MetaCyc, so a group may be only a fragment of its pathway.

1. Acyl-CoA dehydrogenase (butanoyl-CoA), EC 1.3.99.3
   Butanoyl-CoA + FAD ⇌ Crotonoyl-CoA + FADH2  (cytosol)
   Genes: WP_071794925.1 or WP_071796063.1 or WP_071797845.1 or WP_071798656.1

2. 3-hydroxyacyl-CoA dehydratase (3-hydroxybutanoyl-CoA), EC 4.2.1.55
   (S)-3-Hydroxybutanoyl-CoA ⇌ Crotonoyl-CoA + H2O  (cytosol)
   Genes: WP_071794960.1 or WP_071795376.1 or WP_071795808.1 or WP_071795856.1 or WP_071796608.1 or WP_071798586.1

3. Acyl-CoA dehydrogenase (hexanoyl-CoA), EC 1.3.99.3
   FAD + Hexanoyl-CoA (n-C6:0CoA) ⇌ FADH2 + Trans-Hex-2-enoyl-CoA  (cytosol)
   Genes: WP_071794925.1 or WP_071796063.1 or WP_071797845.1 or WP_071798656.1

4. 3-hydroxyacyl-CoA dehydratase (3-hydroxyhexanoyl-CoA), EC 4.2.1.74
   (S)-3-Hydroxyhexanoyl-CoA ⇌ H2O + Trans-Hex-2-enoyl-CoA  (cytosol)
   Genes: WP_071794960.1 or WP_071795376.1 or WP_071795808.1 or WP_071795856.1 or WP_071796608.1 or WP_071798586.1

5. Acyl-CoA dehydrogenase (octanoyl-CoA), EC 1.3.99.3
   FAD + Octanoyl-CoA (n-C8:0CoA) ⇌ FADH2 + Trans-Oct-2-enoyl-CoA  (cytosol)
   Genes: WP_071794925.1 or WP_071796063.1 or WP_071798656.1

6. 3-hydroxyacyl-CoA dehydratase (3-hydroxyoctanoyl-CoA), EC 4.2.1.74
   (S)-3-Hydroxyoctanoyl-CoA ⇌ H2O + Trans-Oct-2-enoyl-CoA  (cytosol)
   Genes: WP_071794960.1 or WP_071795376.1 or WP_071795808.1 or WP_071795856.1 or WP_071796608.1 or WP_071798586.1

7. Acyl-CoA dehydrogenase (dodecanoyl-CoA), EC 1.3.99.3
   Dodecanoyl-CoA (n-C12:0CoA) + FAD → Trans-Dodec-2-enoyl-CoA + FADH2  (cytosol)
   Genes: WP_071794925.1 or WP_071796063.1 or WP_071798656.1

8. 3-hydroxyacyl-CoA dehydratase (3-hydroxydodecanoyl-CoA), EC 4.2.1.74
   (S)-3-Hydroxydodecanoyl-CoA ⇌ Trans-Dodec-2-enoyl-CoA + H2O  (cytosol)
   Genes: WP_071794960.1 or WP_071795376.1 or WP_071795808.1 or WP_071795856.1 or WP_071796608.1 or WP_071798586.1

9. Acyl-CoA dehydrogenase (tetradecanoyl-CoA), EC 1.3.99.3
   FAD + Tetradecanoyl-CoA (n-C14:0CoA) ⇌ FADH2 + Trans-Tetradec-2-enoyl-CoA  (cytosol)
   Genes: WP_071794925.1 or WP_071796063.1 or WP_071798656.1

10. 3-cis-2-trans-enoyl-CoA isomerase, EC 5.3.3.8
   Tetradecenoyl-CoA (n-C14:1CoA) ⇌ Trans-Tetradec-2-enoyl-CoA  (cytosol)
   Genes: WP_071794960.1 or WP_071795808.1 or WP_071795856.1 or WP_071796608.1 or WP_071798586.1 or WP_084657433.1

11. 3-hydroxyacyl-CoA dehydratase (3-hydroxytetradecanoyl-CoA), EC 4.2.1.74
   (S)-3-Hydroxytetradecanoyl-CoA ⇌ H2O + Trans-Tetradec-2-enoyl-CoA  (cytosol)
   Genes: WP_071794960.1 or WP_071795376.1 or WP_071795808.1 or WP_071795856.1 or WP_071796608.1 or WP_071798586.1

12. Acyl-CoA dehydrogenase (octadecanoyl-CoA)
   FAD + Stearoyl-CoA (n-C18:0CoA) ⇌ FADH2 + Trans-Octadec-2-enoyl-CoA  (cytosol)
   Genes: WP_071794925.1 or WP_071796063.1 or WP_071798656.1

13. 3-cis-2-trans-enoyl-CoA isomerase, EC 5.3.3.8
   Octadecenoyl-CoA (n-C18:1CoA) ⇌ Trans-Octadec-2-enoyl-CoA  (cytosol)
   Genes: WP_071794960.1 or WP_071795808.1 or WP_071795856.1 or WP_071796608.1 or WP_071798586.1 or WP_084657433.1

14. 3-hydroxyacyl-CoA dehydratase (3-hydroxyoctadecanoyl-CoA), EC 4.2.1.134
   (S)-3-Hydroxyoctadecanoyl-CoA ⇌ H2O + Trans-Octadec-2-enoyl-CoA  (cytosol)
   Genes: WP_071794960.1 or WP_071795808.1 or WP_071795856.1 or WP_071796608.1 or WP_071798586.1

15. 3-cis-2-trans-enoyl-CoA isomerase, EC 5.3.3.8
   Hexadecenoyl-CoA (n-C16:1CoA) ⇌ Trans-Hexadec-2-enoyl-CoA  (cytosol)
   Genes: WP_071794960.1 or WP_071795808.1 or WP_071795856.1 or WP_071796608.1 or WP_071798586.1 or WP_084657433.1

16. Acyl-CoA dehydrogenase (hexadecanoyl-CoA), EC 1.3.99.3
   FAD + Palmitoyl-CoA (n-C16:0CoA) ⇌ FADH2 + Trans-Hexadec-2-enoyl-CoA  (cytosol)
   Genes: WP_071794925.1 or WP_071796063.1 or WP_071798656.1

17. 3-hydroxyacyl-CoA dehydratase (3-hydroxyhexadecanoyl-CoA), EC 4.2.1.74
   (S)-3-Hydroxyhexadecanoyl-CoA ⇌ H2O + Trans-Hexadec-2-enoyl-CoA  (cytosol)
   Genes: WP_071794960.1 or WP_071795376.1 or WP_071795808.1 or WP_071795856.1 or WP_071796608.1 or WP_071798586.1

18. Acetyl-CoA C-acetyltransferase, EC 2.3.1.9
   2 Acetyl-CoA ⇌ Acetoacetyl-CoA + CoA  (cytosol)
   Genes: WP_071795809.1 or WP_071795822.1 or WP_071795858.1 or WP_071798661.1 or WP_071798915.1

19. 3-hydroxyacyl-CoA dehydrogenase (acetoacetyl-CoA), EC 1.1.1.35
   Acetoacetyl-CoA + H+ + NADH ⇌ (S)-3-Hydroxybutanoyl-CoA + NAD+  (cytosol)
   Genes: WP_071795808.1 or WP_071797582.1

20. 3-hydroxyacyl-CoA dehydrogenase (acetoacetyl-CoA), EC 1.1.1.35
   (S)-3-Hydroxybutanoyl-CoA + NAD+ → Acetoacetyl-CoA + H+ + NADH  (cytosol)
   Genes: WP_071795808.1 or WP_071796606.1 or WP_084657433.1

21. 3-ketoacyl-CoA thiolase, EC 2.3.1.9
   Acetoacetyl-CoA + CoA → 2 Acetyl-CoA  (cytosol)
   Genes: WP_071795826.1

22. Acetyl-CoA C-acyltransferase (butanoyl-CoA) (r), EC 2.3.1.9
   Acetyl-CoA + Butanoyl-CoA ⇌ 3-Oxohexanoyl-CoA + CoA  (cytosol)
   Genes: WP_071795809.1 or WP_071798661.1 or WP_071798915.1

23. 3-hydroxyacyl-CoA dehydrogenase (3-oxohexanoyl-CoA), EC 1.1.1.35
   3-Oxohexanoyl-CoA + H+ + NADH ⇌ (S)-3-Hydroxyhexanoyl-CoA + NAD+  (cytosol)
   Genes: WP_071795808.1 or WP_071797582.1

24. 3-hydroxyacyl-CoA dehydrogenase (3-oxohexanoyl-CoA), EC 1.1.1.35
   (S)-3-Hydroxyhexanoyl-CoA + NAD+ → 3-Oxohexanoyl-CoA + H+ + NADH  (cytosol)
   Genes: WP_071795808.1 or WP_071796606.1 or WP_084657433.1

25. Acetyl-CoA C-acyltransferase (hexanoyl-CoA) (r), EC 2.3.1.9
   Acetyl-CoA + Hexanoyl-CoA (n-C6:0CoA) ⇌ 3-Oxooctanoyl-CoA + CoA  (cytosol)
   Genes: WP_071798661.1 or WP_071798915.1

26. 3-hydroxyacyl-CoA dehydrogenase (3-oxooctanoyl-CoA), EC 1.1.1.35
   3-Oxooctanoyl-CoA + H+ + NADH ⇌ (S)-3-Hydroxyoctanoyl-CoA + NAD+  (cytosol)
   Genes: WP_071795808.1 or WP_071797582.1

27. 3-hydroxyacyl-CoA dehydrogenase (3-oxooctanoyl-CoA), EC 1.1.1.35
   (S)-3-Hydroxyoctanoyl-CoA + NAD+ → 3-Oxooctanoyl-CoA + H+ + NADH  (cytosol)
   Genes: WP_071795808.1 or WP_071796606.1 or WP_084657433.1

28. Acetyl-CoA C-acyltransferase (octanoyl-CoA) (r), EC 2.3.1.9
   Acetyl-CoA + Octanoyl-CoA (n-C8:0CoA) ⇌ 3-Oxodecanoyl-CoA + CoA  (cytosol)
   Genes: WP_071798661.1 or WP_071798915.1

29. 3-hydroxyacyl-CoA dehydrogenase (3-oxodecanoyl-CoA), EC 1.1.1.35
   3-Oxodecanoyl-CoA + H+ + NADH ⇌ (S)-3-Hydroxydecanoyl-CoA + NAD+  (cytosol)
   Genes: WP_071795808.1 or WP_071797582.1

30. 3-hydroxyacyl-CoA dehydratase (3-hydroxydecanoyl-CoA), EC 4.2.1.74
   (S)-3-Hydroxydecanoyl-CoA ⇌ Trans-Dec-2-enoyl-CoA + H2O  (cytosol)
   Genes: WP_071794960.1 or WP_071795376.1 or WP_071795808.1 or WP_071795856.1 or WP_071796608.1 or WP_071798586.1

31. Acyl-CoA dehydrogenase (decanoyl-CoA), EC 1.3.99.3
   Decanoyl-CoA (n-C10:0CoA) + FAD ⇌ Trans-Dec-2-enoyl-CoA + FADH2  (cytosol)
   Genes: WP_071794925.1 or WP_071796063.1 or WP_071798656.1

32. 3-hydroxyacyl-CoA dehydrogenase (3-oxodecanoyl-CoA), EC 1.1.1.35
   (S)-3-Hydroxydecanoyl-CoA + NAD+ → 3-Oxodecanoyl-CoA + H+ + NADH  (cytosol)
   Genes: WP_071795808.1 or WP_071796606.1 or WP_084657433.1

33. Acetyl-CoA C-acyltransferase (dodecanoyl-CoA) (r), EC 2.3.1.9
   Acetyl-CoA + Dodecanoyl-CoA (n-C12:0CoA) ⇌ 3-Oxotetradecanoyl-CoA + CoA  (cytosol)
   Genes: WP_071798661.1 or WP_071798915.1

34. 3-hydroxyacyl-CoA dehydrogenase (3-oxotetradecanoyl-CoA), EC 1.1.1.35
   3-Oxotetradecanoyl-CoA + H+ + NADH ⇌ (S)-3-Hydroxytetradecanoyl-CoA + NAD+  (cytosol)
   Genes: WP_071795808.1 or WP_071797582.1

35. 3-hydroxyacyl-CoA dehydrogenase (3-oxotetradecanoyl-CoA), EC 1.1.1.35
   (S)-3-Hydroxytetradecanoyl-CoA + NAD+ → 3-Oxotetradecanoyl-CoA + H+ + NADH  (cytosol)
   Genes: WP_071795808.1 or WP_071796606.1 or WP_084657433.1

36. Acetyl-CoA C-acyltransferase (tetradecanoyl-CoA) (r), EC 2.3.1.9
   Acetyl-CoA + Tetradecanoyl-CoA (n-C14:0CoA) ⇌ 3-Oxohexadecanoyl-CoA + CoA  (cytosol)
   Genes: WP_071798661.1 or WP_071798915.1

37. 3-hydroxyacyl-CoA dehydrogenase (3-oxohexadecanoyl-CoA), EC 1.1.1.35
   3-Oxohexadecanoyl-CoA + H+ + NADH ⇌ (S)-3-Hydroxyhexadecanoyl-CoA + NAD+  (cytosol)
   Genes: WP_071795808.1 or WP_071797582.1

38. 3-hydroxyacyl-CoA dehydrogenase (3-oxohexadecanoyl-CoA), EC 1.1.1.35
   (S)-3-Hydroxyhexadecanoyl-CoA + NAD+ → 3-Oxohexadecanoyl-CoA + H+ + NADH  (cytosol)
   Genes: WP_071795808.1 or WP_071796606.1 or WP_084657433.1

39. Acetyl-CoA acyltransferase (hexadecanoyl-CoA), (r)
   3-Oxooctadecanoyl-CoA + CoA ⇌ Acetyl-CoA + Palmitoyl-CoA (n-C16:0CoA)  (cytosol)
   Genes: WP_071798661.1 or WP_071798915.1

40. Acetyl-CoA carboxylase, EC 6.4.1.2
   Acetyl-CoA + ATP + Bicarbonate → ADP + H+ + Malonyl-CoA + Phosphate  (cytosol)
   Genes: WP_071795043.1 and WP_071795616.1 and WP_071797943.1 and WP_071797945.1

41. Malonyl-CoA-ACP transacylase, EC 2.3.1.86
   Acyl carrier protein + Malonyl-CoA ⇌ CoA + Malonyl-[acyl-carrier protein]  (cytosol)
   Genes: WP_071798338.1 or (WP_071480778.1 and WP_071798338.1)

42. Fatty acid biosynthesis (n-C12:0)
   Acetoacetyl-ACP + 14 H+ + 4 Malonyl-[acyl-carrier protein] + 10 NADPH → 4 Acyl carrier protein + 4 CO2 + Dodecanoyl-ACP (n-C12:0ACP) + 5 H2O + 10 NADP+  (cytosol)
   Genes: (WP_071797402.1 and WP_071798625.1 and WP_071798627.1 and WP_071799010.1) or (WP_071797402.1 and WP_071798625.1 and WP_071799010.1 and WP_071799013.1) or (WP_071798273.1 and WP_071798625.1 and WP_071798627.1 and WP_071799010.1) or (WP_071798273.1 and WP_071798625.1 and WP_071799010.1 and WP_071799013.1)

43. Acetyl-CoA ACP transacylase, EC 2.3.1.86
   Acyl carrier protein + Acetyl-CoA ⇌ Acetyl-ACP + CoA  (cytosol)
   Genes: WP_071798038.1 or WP_071798627.1 or WP_071799013.1 or (WP_071480778.1 and WP_071798038.1)

44. Beta-ketoacyl-ACP synthase, EC 2.3.1.86
   Acetyl-ACP + H+ + Malonyl-[acyl-carrier protein] → Acyl carrier protein + Acetoacetyl-ACP + CO2  (cytosol)
   Genes: WP_071797854.1 or WP_071798038.1 or WP_071798627.1 or WP_071799013.1

45. Fatty acid biosynthesis (n-C14:0)
   Acetoacetyl-ACP + 17 H+ + 5 Malonyl-[acyl-carrier protein] + 12 NADPH → 5 Acyl carrier protein + 5 CO2 + 6 H2O + Myristoyl-ACP (n-C14:0ACP) + 12 NADP+  (cytosol)
   Genes: (WP_071797402.1 and WP_071798625.1 and WP_071798627.1 and WP_071799010.1) or (WP_071797402.1 and WP_071798625.1 and WP_071799010.1 and WP_071799013.1) or (WP_071798273.1 and WP_071798625.1 and WP_071798627.1 and WP_071799010.1) or (WP_071798273.1 and WP_071798625.1 and WP_071799010.1 and WP_071799013.1)

46. Fatty acid biosynthesis (n-C14:1)
   Acetoacetyl-ACP + 16 H+ + 5 Malonyl-[acyl-carrier protein] + 11 NADPH → 5 Acyl carrier protein + 5 CO2 + 6 H2O + 11 NADP+ + Cis-tetradec-7-enoyl-[acyl-carrier protein] (n-C14:1)  (cytosol)
   Genes: WP_071797402.1 and WP_071798273.1 and WP_071798625.1 and WP_071798627.1 and WP_071799010.1

47. Fatty acid biosynthesis (n-C16:0)
   Acetoacetyl-ACP + 20 H+ + 6 Malonyl-[acyl-carrier protein] + 14 NADPH → 6 Acyl carrier protein + 6 CO2 + 7 H2O + 14 NADP+ + Palmitoyl-ACP (n-C16:0ACP)  (cytosol)
   Genes: (WP_071797402.1 and WP_071798625.1 and WP_071798627.1 and WP_071799010.1) or (WP_071797402.1 and WP_071798625.1 and WP_071799010.1 and WP_071799013.1) or (WP_071798273.1 and WP_071798625.1 and WP_071798627.1 and WP_071799010.1) or (WP_071798273.1 and WP_071798625.1 and WP_071799010.1 and WP_071799013.1)

48. Fatty acid biosynthesis (n-C16:1)
   Acetoacetyl-ACP + 19 H+ + 6 Malonyl-[acyl-carrier protein] + 13 NADPH → 6 Acyl carrier protein + 6 CO2 + 7 H2O + Cis-hexadec-9-enoyl-[acyl-carrier protein] (n-C16:1) + 13 NADP+  (cytosol)
   Genes: WP_071797402.1 and WP_071798273.1 and WP_071798625.1 and WP_071798627.1 and WP_071799010.1

49. Fatty acid biosynthesis (n-C18:1)
   Acetoacetyl-ACP + 22 H+ + 7 Malonyl-[acyl-carrier protein] + 15 NADPH → 7 Acyl carrier protein + 7 CO2 + 8 H2O + 15 NADP+ + Cis-octadec-11-enoyl-[acyl-carrier protein] (n-C18:1)  (cytosol)
   Genes: WP_071797402.1 and WP_071798273.1 and WP_071798625.1 and WP_071798627.1 and WP_071799010.1 and WP_071799013.1

50. 3-hydroxy-myristoyl-ACP synthesis
   Dodecanoyl-ACP (n-C12:0ACP) + 2 H+ + Malonyl-[acyl-carrier protein] + NADPH → (R)-3-Hydroxytetradecanoyl-[acyl-carrier protein] + Acyl carrier protein + CO2 + NADP+  (cytosol)
   Genes: (WP_071798627.1 and WP_071799010.1) or (WP_071799010.1 and WP_071799013.1)

51. Beta-ketoacyl-ACP synthase (2), EC 2.3.1.180
   Acetyl-CoA + H+ + Malonyl-[acyl-carrier protein] → Acetoacetyl-ACP + CO2 + CoA  (cytosol)
   Genes: WP_071798038.1 or WP_071799013.1

52. Malonyl-ACP decarboxylase, EC 4.1.1.87
   H+ + Malonyl-[acyl-carrier protein] → Acetyl-ACP + CO2  (cytosol)
   Genes: WP_071797854.1 or WP_071798038.1 or WP_071798627.1 or WP_071799013.1

53. Acetyl-CoA C-acyltransferase (decanoyl-CoA) (r), EC 2.3.1.9
   3-Oxododecanoyl-CoA + CoA → Acetyl-CoA + Decanoyl-CoA (n-C10:0CoA)  (cytosol)
   Genes: WP_071798661.1 or WP_071798915.1

54. CDP-Diacylglycerol pyrophostatase (Ecoli)
   H2O + 0.02 CDPdiacylglycerol (E coli) → CMP + 2 H+ + 0.02 Phosphatidate (E.coli)  (cytosol)

55. CDP-Diacylglycerol synthetase (Ecoli)
   CTP + H+ + 0.02 Phosphatidate (E.coli) ⇌ Diphosphate + 0.02 CDPdiacylglycerol (E coli)  (cytosol)
   Genes: WP_071798267.1

56. 3-hydroxyacyl-CoA dehydrogenase (3-oxododecanoyl-CoA), EC 1.1.1.35
   3-Oxododecanoyl-CoA + H+ + NADH ⇌ (S)-3-Hydroxydodecanoyl-CoA + NAD+  (cytosol)
   Genes: WP_071795808.1 or WP_071797582.1

57. 3-hydroxyacyl-CoA dehydrogenase (3-oxododecanoyl-CoA), EC 1.1.1.35
   (S)-3-Hydroxydodecanoyl-CoA + NAD+ → 3-Oxododecanoyl-CoA + H+ + NADH  (cytosol)
   Genes: WP_071795808.1 or WP_071796606.1 or WP_084657433.1

58. 3-hydroxyacyl-CoA dehydrogenase (3-oxooctadecanoyl-CoA), peroxisomal, EC 1.1.1.35
   3-Oxooctadecanoyl-CoA + H+ + NADH ⇌ (S)-3-Hydroxyoctadecanoyl-CoA + NAD+  (cytosol)
   Genes: WP_071795808.1 or WP_071797582.1

59. 3-hydroxyacyl-CoA dehydrogenase (3-oxooctadecanoyl-CoA), EC 1.1.1.35
   (S)-3-Hydroxyoctadecanoyl-CoA + NAD+ → 3-Oxooctadecanoyl-CoA + H+ + NADH  (cytosol)
   Genes: WP_071795808.1 or WP_084657433.1